# Solute transport > carrier-mediated transport > APC superfamily > SulP family > sulfate transporter (SULTR)

Organism: Chenopodium quinoa
Source: MapMan bin assignment (MapMan store resource 546)

Genes assigned to this bin (19):
- aur62011011-ra
- aur62011012-ra
- aur62011625-ra
- aur62011984-ra
- aur62011985-ra
- aur62016440-ra
- aur62021522-ra
- aur62021523-ra
- aur62022346-ra
- aur62022529-ra
- aur62023028-ra
- aur62027380-ra
- aur62031293-ra
- aur62032296-ra
- aur62034359-ra
- aur62034702-ra
- aur62035960-ra
- aur62043358-ra
- aur62043955-ra

Identifier: 24.2.3.1.1
Parent bin: Solute transport > carrier-mediated transport > APC superfamily > SulP family
